L-kynurenine degradation in Phytoactinopolyspora mesophila

Class: Amino-acid degradation. Proteins placed by automatic annotation (unreviewed entries).

Sub-pathway: L-alanine and anthranilate from L-kynurenine
Step 1 of 1: kynureninase (EC 3.7.1.3). Genes: kynU (F7O44_14465, A0A7K3M4U9)
  3-hydroxy-L-kynurenine + H2O = 3-hydroxyanthranilate + L-alanine + H(+) [RHEA:25143]
  L-kynurenine + H2O = anthranilate + L-alanine + H(+) [RHEA:16813]
